Organism: Marinomonas posidonica IVIA-Po-181. Proteins placed by automatic annotation (unreviewed entries).

Sub-pathway: D-fructose 6-phosphate from N-acetylneuraminate
Step 5 of 5: glucosamine-6-phosphate deaminase (EC 3.5.99.6). Genes: nagB (Mar181_1103, F6CUP1)
  alpha-D-glucosamine 6-phosphate + H2O = beta-D-fructose 6-phosphate + NH4(+) [RHEA:12172]

Pathway: N-acetylneuraminate degradation (amino-sugar metabolism) in Marinomonas posidonica IVIA-Po-181.
